Menaquinone biosynthesis in Kangsaoukella pontilimi

Class: Quinol/quinone metabolism. Proteins placed by automatic annotation (unreviewed entries).

Sub-pathway: menaquinol from 1,4-dihydroxy-2-naphthoate
Step 2 of 2: demethylmenaquinone methyltransferase (EC 2.1.1.163); 2-methoxy-6-polyprenyl-1,4-benzoquinol methylase (EC 2.1.1.201). Genes: ubiE (GQ651_10085, A0A7C9MDD9)
  a 2-demethylmenaquinol + S-adenosyl-L-methionine = a menaquinol + S-adenosyl-L-homocysteine + H(+) [RHEA:42640]
  a 2-methoxy-6-(all-trans-polyprenyl)benzene-1,4-diol + S-adenosyl-L-methionine = a 5-methoxy-2-methyl-3-(all-trans-polyprenyl)benzene-1,4-diol + S-adenosyl-L-homocysteine + H(+) [RHEA:28286]
